A KEGG organism pathway
Organism: Candidatus Nitronauta litoralis (Prokaryotes > Bacteria > Nitrospinota > Nitronauta)
Derived from the reference map by orthology, which does not show that the pathway is active here.
Only part of this genome's gene assignments is listed here.

## Genes
  G3M70_12170: Hsp20/alpha crystallin family protein [K13993]

Name of this pathway: Protein processing in endoplasmic reticulum - Candidatus Nitronauta litoralis
KEGG pathway nli04141
Class: Genetic Information Processing > Folding, sorting and degradation
